Protein biosynthesis > ribosome biogenesis > large ribosomal subunit (LSU)
Triticum dicoccoides, MapMan bin assignment (PLAZA 5.0)

Identifier: 17.1.2
Parent bin: Protein biosynthesis > ribosome biogenesis
Child terms with annotated genes: Protein biosynthesis > ribosome biogenesis > large ribosomal subunit (LSU) > LSU proteome (256); Protein biosynthesis > ribosome biogenesis > large ribosomal subunit (LSU) > LSU processome (79)

Protein biosynthesis > ribosome biogenesis > large ribosomal subunit (LSU) > LSU proteome (256):
LOC119267496, LOC119267986, LOC119268300, LOC119268689, LOC119269537, LOC119269663, LOC119276606, LOC119277556, LOC119277679, LOC119286374, LOC119286405, LOC119287178, LOC119288272, LOC119288274, LOC119291977, LOC119293455, LOC119294507, LOC119295402, LOC119296247, LOC119299854, LOC119300751, LOC119301161, LOC119301735, LOC119303182, LOC119306647,
LOC119307743, LOC119308121, LOC119308693, LOC119309769, LOC119310796, LOC119316816, LOC119318196, LOC119319635, LOC119320390, LOC119320440, LOC119322688, LOC119323228, LOC119326702, LOC119328526, LOC119329133, LOC119329299, LOC119329349, LOC119329558, LOC119329572, LOC119329599, LOC119335276, LOC119336416, LOC119336859, LOC119337288, LOC119337431,
LOC119337545, LOC119338526, LOC119339501, LOC119340251, LOC119341112, LOC119341824, LOC119349451, LOC119353175, LOC119353817, LOC119354707, LOC119354916, LOC119355104, LOC119355106, LOC119356350, LOC119362289, LOC119362458, LOC119363004, LOC119363456, LOC119363910, LOC119364053, LOC119364231, LOC119364496, LOC119365456, LOC119367255, LOC119367565,
LOC119368511, TRIDC1AG014450, TRIDC1AG022580, TRIDC1AG034000, TRIDC1AG034190, TRIDC1AG041240, TRIDC1AG045670, TRIDC1AG056330, TRIDC1AG056810, TRIDC1AG058820, TRIDC1BG012990, TRIDC1BG017100, TRIDC1BG018280, TRIDC1BG019620, TRIDC1BG027270, TRIDC1BG036320, TRIDC1BG039490, TRIDC1BG044880, TRIDC1BG046930, TRIDC1BG052730, TRIDC1BG061190, TRIDC1BG065270, TRIDC1BG067710, TRIDC2AG001480, TRIDC2AG003220,
TRIDC2AG008590, TRIDC2AG013000, TRIDC2AG013110, TRIDC2AG013250, TRIDC2AG014890, TRIDC2AG027860, TRIDC2AG028250, TRIDC2AG031290, TRIDC2AG035570, TRIDC2AG042480, TRIDC2AG047450, TRIDC2AG051280, TRIDC2AG055310, TRIDC2AG062310, TRIDC2AG065290, TRIDC2BG011270, TRIDC2BG013840, TRIDC2BG015990, TRIDC2BG016120, TRIDC2BG037670, TRIDC2BG044540, TRIDC2BG045590, TRIDC2BG054940, TRIDC2BG058060, TRIDC2BG067600,
TRIDC2BG089860, TRIDC3AG001870, TRIDC3AG017180, TRIDC3AG037140, TRIDC3AG037730, TRIDC3AG040010, TRIDC3AG042990, TRIDC3AG054470, TRIDC3AG067470, TRIDC3BG001260, TRIDC3BG001280, TRIDC3BG004260, TRIDC3BG021910, TRIDC3BG022470, TRIDC3BG029900, TRIDC3BG040800, TRIDC3BG045150, TRIDC3BG048950, TRIDC3BG065460, TRIDC3BG068960, TRIDC4AG001040, TRIDC4AG011730, TRIDC4AG018490, TRIDC4AG020120, TRIDC4AG029210,
TRIDC4AG030260, TRIDC4AG032690, TRIDC4AG063090, TRIDC4AG063900, TRIDC4AG069960, TRIDC4BG001200, TRIDC4BG016840, TRIDC4BG026150, TRIDC4BG030210, TRIDC4BG030350, TRIDC4BG046170, TRIDC4BG050050, TRIDC4BG050910, TRIDC4BG057920, TRIDC4BG057980, TRIDC5AG004740, TRIDC5AG012740, TRIDC5AG015890, TRIDC5AG025940, TRIDC5AG030630, TRIDC5AG033680, TRIDC5AG034730, TRIDC5AG041950, TRIDC5AG041970, TRIDC5AG042500,
TRIDC5AG043200, TRIDC5AG047380, TRIDC5AG053290, TRIDC5AG054440, TRIDC5AG060430, TRIDC5AG060480, TRIDC5AG063010, TRIDC5AG064900, TRIDC5AG072570, TRIDC5AG073210, TRIDC5BG005100, TRIDC5BG006600, TRIDC5BG027080, TRIDC5BG045900, TRIDC5BG045930, TRIDC5BG047140, TRIDC5BG047560, TRIDC5BG051100, TRIDC5BG058410, TRIDC5BG058440, TRIDC5BG061310, TRIDC5BG064400, TRIDC5BG064420, TRIDC5BG064450, TRIDC5BG067600,
TRIDC5BG073690, TRIDC5BG076070, TRIDC6AG002090, TRIDC6AG020460, TRIDC6AG031340, TRIDC6AG035160, TRIDC6AG050400, TRIDC6AG053970, TRIDC6AG057230, TRIDC6AG057260, TRIDC6BG002170, TRIDC6BG025470, TRIDC6BG027720, TRIDC6BG037750, TRIDC6BG041820, TRIDC6BG044630, TRIDC6BG050410, TRIDC6BG062830, TRIDC6BG063270, TRIDC6BG066740, TRIDC6BG066780, TRIDC6BG068890, TRIDC7AG001840, TRIDC7AG013880, TRIDC7AG017760,
TRIDC7AG019140, TRIDC7AG033070, TRIDC7AG033990, TRIDC7AG034790, TRIDC7AG036680, TRIDC7AG042020, TRIDC7AG043180, TRIDC7AG044230, TRIDC7AG047480, TRIDC7AG047500, TRIDC7AG058350, TRIDC7AG058530, TRIDC7AG063100, TRIDC7AG068820, TRIDC7AG073720, TRIDC7BG007060, TRIDC7BG008740, TRIDC7BG013800, TRIDC7BG025320, TRIDC7BG026250, TRIDC7BG027890, TRIDC7BG034470, TRIDC7BG034610, TRIDC7BG035580, TRIDC7BG035670,
TRIDC7BG035680, TRIDC7BG040110, TRIDC7BG043650, TRIDC7BG050990, TRIDC7BG063140, TRIDC7BG066620

Protein biosynthesis > ribosome biogenesis > large ribosomal subunit (LSU) > LSU processome (79):
- TRIDC1BG034610
- LOC119353629 (eukaryotic translation initiation factor 6-2)
- TRIDC1BG010360-91956
- LOC119353349 (Ribosomal protein S8e family protein)
- LOC119340147 (ERBB-3 BINDING PROTEIN 1-like)
- TRIDC5BG068890
- TRIDC4AG021600
- TRIDC2AG022730
- LOC119322156 (25S rRNA (cytosine-C(5))-methyltransferase nop2-like)
- TRIDC5AG064340
- TRIDC5AG054550
- LOC119336688 (cytoplasmic 60S subunit biogenesis factor REI1 homolog 1-like)
- TRIDC1AG033780
- LOC119362331 (guanine nucleotide-binding protein-like NSN1)
- TRIDC1BG030170
- TRIDC4AG061660
- LOC119362794 (eukaryotic translation initiation factor 6-2-like)
- LOC119301007 (mRNA turnover protein 4 homolog)
- LOC119303954 (PIN2/TERF1-interacting telomerase inhibitor 1-like)
- LOC119311663 (elongation factor-like GTPase 1)
- TRIDC2BG034020
- LOC119324456 (ribosome biogenesis regulatory protein homolog)
- LOC119286973 (pescadillo homolog)
- TRIDC6AG023580
- LOC119294769 (zinc finger protein 593-like)
- LOC119324509 (ribosome biogenesis protein NOP53-like)
- TRIDC1AG029150
- TRIDC6AG061680
- LOC119301570 (ribosome production factor 2 homolog)
- LOC119364596 (ribosome biogenesis protein NOP53)
- TRIDC1BG025880
- TRIDC7AG008850
- TRIDC4AG056130
- TRIDC2BG016500
- LOC119363078 (MKI67 FHA domain-interacting nucleolar phosphoprotein-like)
- TRIDC5BG026710
- TRIDC5AG054240
- TRIDC5AG002810
- TRIDC1AG025140
- LOC119335570 (nucleolar GTP-binding protein 1-like)
- TRIDC6AG011500
- LOC119298904 (nucleolar GTP-binding protein 1-like)
- TRIDC1AG021710
- TRIDC7AG019730
- TRIDC1BG074310
- LOC119309436 (ribosome production factor 2 homolog)
- TRIDC5BG056970
- TRIDC1AG065070
- LOC119354816 (WD repeat-containing protein DDB_G0290555-like)
- LOC119291806 (uncharacterized G-patch domain protein DDB_G0278987-like)
- LOC119330747 (protein ROOT INITIATION DEFECTIVE 3-like)
- TRIDC2AG064950
- LOC119286938 (zinc finger protein 593-like)
- TRIDC5AG052800
- LOC119276567 (uncharacterized LOC119276567)
- LOC119294740 (pescadillo homolog)
- TRIDC6AG043810
- LOC119307896 (nucleolar complex protein 3 homolog)
- LOC119327825 (cytoplasmic 60S subunit biogenesis factor REI1 homolog 1-like)
- LOC119356225 (ribosome maturation protein SBDS-like)
- TRIDC1BG068070
- TRIDC2AG022840
- TRIDC1BG010360-1502
- LOC119322647 (CCAAT/enhancer-binding protein zeta-like)
- LOC119296067 (peter Pan-like protein)
- TRIDC4AG061160
- LOC119300399 (nucleolar complex protein 3 homolog)
- TRIDC7BG042420
- LOC119353208 (guanine nucleotide-binding protein-like NSN1)
- TRIDC2BG069370
- TRIDC6AG032670
- LOC119319217 (MKI67 FHA domain-interacting nucleolar phosphoprotein-like)
- TRIDC4BG052190
- LOC119362517 (ribosome biogenesis regulatory protein homolog)
- LOC119311682 (GTPase LSG1-2-like)
- TRIDC5AG004300
- LOC119365393 (ribosome maturation protein SBDS-like)
- TRIDC5BG004510
- TRIDC2BG026650
